Organism: Homo sapiens
Evidence: text mining, prediction, high-throughput screens or automatic expansion of pathway diagrams; not curated as such by hand

Text-mined or predicted regulation:
Transcription factors without a cited paper, each regulates transcription of [this gene product]: BRF2 [ReMap, DoRothEA confidence D]; CTCF, E2F4, EGR1, ETS1, FOS, FOXA1, FOXP1, GATA2, GATA3, PRDM14, SOX2, SPI1 [PAZAR, DoRothEA confidence D]; STAT1 [ARACNe-GTEx, PAZAR, DoRothEA confidence D]

Target: SPCS3
Identifier: P61009
Protein name: Signal peptidase complex subunit 3